One subsystem of EMBL GEMs Millionella massiliensis Marseille P3215, a genome-scale metabolic model of Millionella massiliensis Marseille P3215: 18 reactions and 10 genes.
The model file names no subsystems; reactions are grouped by the subsystem or pathway that their identifiers have in BiGG, VMH, KEGG or MetaCyc, so a group may be only a fragment of its pathway.

1. Acetyl-CoA carboxylase, EC 6.4.1.2
   Acetyl-CoA + ATP + Bicarbonate -> ADP + H+ + Malonyl-CoA + Phosphate  (cytosol)
   Genes: WP_071134439.1 and WP_071135038.1

2. Malonyl-CoA-ACP transacylase, EC 2.3.1.86
   Acyl carrier protein + Malonyl-CoA <-> CoA + Malonyl-[acyl-carrier protein]  (cytosol)
   Genes: WP_071133760.1

3. Beta-ketoacyl-ACP synthase, EC 2.3.1.86
   Acetyl-ACP + H+ + Malonyl-[acyl-carrier protein] -> Acyl carrier protein + Acetoacetyl-ACP + CO2  (cytosol)
   Genes: WP_071134842.1 or WP_071135003.1 or (WP_071134842.1 and WP_071135003.1)

4. Acetyl-CoA ACP transacylase, EC 2.3.1.86
   Acyl carrier protein + Acetyl-CoA <-> Acetyl-ACP + CoA  (cytosol)
   Genes: WP_071134842.1 or WP_071135003.1

5. Beta-ketoacyl-ACP synthase (2), EC 2.3.1.180
   Acetyl-CoA + H+ + Malonyl-[acyl-carrier protein] -> Acetoacetyl-ACP + CO2 + CoA  (cytosol)
   Genes: WP_071134842.1 or WP_071135003.1 or (WP_071134842.1 and WP_071135003.1)

6. 3-hydroxy-myristoyl-ACP synthesis
   Dodecanoyl-ACP (n-C12:0ACP) + 2 H+ + Malonyl-[acyl-carrier protein] + NADPH -> (R)-3-Hydroxytetradecanoyl-[acyl-carrier protein] + Acyl carrier protein + CO2 + NADP+  (cytosol)
   Genes: (WP_071134456.1 and WP_071134842.1) or (WP_071134063.1 and WP_071134842.1 and WP_071135003.1) or (WP_071134210.1 and WP_071134842.1 and WP_071135003.1)

7. Malonyl-ACP decarboxylase, EC 4.1.1.87
   H+ + Malonyl-[acyl-carrier protein] -> Acetyl-ACP + CO2  (cytosol)
   Genes: WP_071134842.1 or WP_071135003.1

8. Acyl-CoA dehydrogenase (butanoyl-CoA), EC 1.3.99.3
   Butanoyl-CoA + FAD <-> Crotonoyl-CoA + FADH2  (cytosol)
   Genes: WP_071133818.1

9. Acyl-CoA dehydrogenase (hexanoyl-CoA), EC 1.3.99.3
   FAD + Hexanoyl-CoA (n-C6:0CoA) <-> FADH2 + Trans-Hex-2-enoyl-CoA  (cytosol)
   Genes: WP_071133818.1

10. Acyl-CoA dehydrogenase (decanoyl-CoA), EC 1.3.99.3
   Decanoyl-CoA (n-C10:0CoA) + FAD <-> Trans-Dec-2-enoyl-CoA + FADH2  (cytosol)
   Genes: WP_071133818.1

11. Acyl-CoA dehydrogenase (dodecanoyl-CoA), EC 1.3.99.3
   Dodecanoyl-CoA (n-C12:0CoA) + FAD -> Trans-Dodec-2-enoyl-CoA + FADH2  (cytosol)
   Genes: WP_071133818.1

12. 3-hydroxyacyl-CoA dehydratase (3-hydroxydodecanoyl-CoA), EC 4.2.1.74
   (S)-3-Hydroxydodecanoyl-CoA <-> Trans-Dodec-2-enoyl-CoA + H2O  (cytosol)

13. Acyl-CoA dehydrogenase (tetradecanoyl-CoA), EC 1.3.99.3
   FAD + Tetradecanoyl-CoA (n-C14:0CoA) <-> FADH2 + Trans-Tetradec-2-enoyl-CoA  (cytosol)
   Genes: WP_071133818.1

14. Acyl-CoA dehydrogenase (hexadecanoyl-CoA), EC 1.3.99.3
   FAD + Palmitoyl-CoA (n-C16:0CoA) <-> FADH2 + Trans-Hexadec-2-enoyl-CoA  (cytosol)
   Genes: WP_071133818.1

15. Acyl-CoA dehydrogenase (octadecanoyl-CoA)
   FAD + Stearoyl-CoA (n-C18:0CoA) <-> FADH2 + Trans-Octadec-2-enoyl-CoA  (cytosol)
   Genes: WP_071133818.1

16. 3-hydroxyacyl-CoA dehydrogenase (3-oxododecanoyl-CoA), EC 1.1.1.35
   3-Oxododecanoyl-CoA + H+ + NADH <-> (S)-3-Hydroxydodecanoyl-CoA + NAD+  (cytosol)

17. CDP-Diacylglycerol pyrophostatase (Ecoli)
   H2O + 0.02 CDPdiacylglycerol (E coli) -> CMP + 2 H+ + 0.02 Phosphatidate (E.coli)  (cytosol)

18. CDP-Diacylglycerol synthetase (Ecoli)
   CTP + H+ + 0.02 Phosphatidate (E.coli) <-> Diphosphate + 0.02 CDPdiacylglycerol (E coli)  (cytosol)
   Genes: WP_071134310.1

Subsystem: Membrane Lipid Metabolism